Protein sumoylation in Malurus cyaneus samueli

Class: Protein modification. Proteins placed by automatic annotation (unreviewed entries).

Other members. Genes: ENSMCSG00000006476.1 (A0A8C5TPU6), ENSMCSG00000008335.1 (A0A8C5TRQ0), ENSMCSG00000013550.1 (A0A8C5U882), ENSMCSG00000014978.1 (A0A8C5UG25), ENSMCSG00000008218.1 (A0A8C5X558)
